AGORA2 Vibrio fluvialis PG41: Valine, leucine, and isoleucine metabolism
Organism: Vibrio fluvialis PG41
36 reactions and 30 genes.

- 2-methylbutanoyl-CoA(4-) + dihydrolipoamide <=> S-(2-Methylbutanoyl)-dihydrolipoamide + CoA in the cytosol. (S)-2-methylbutanoyl-CoA:enzyme N6-(dihydrolipoyl)lysine S-(2-methylbutanoyl)transferase (EC 2.3.1.168), encoded by g.210314.CDS.793. MetaNetX MNXR80058.
- dihydrolipoamide + Isovaleryl-CoA <=> S-(2-Methylbutanoyl)-dihydrolipoamide + CoA in the cytosol. 3-methylbutanoyl-CoA:enzyme N6-(dihydrolipoyl)lysine (EC 2.3.1.168), encoded by g.210314.CDS.793. MetaNetX MNXR80105.
- 2-Methyl-1-hydroxybutyl-TPP + lipoamide <=> S-(2-Methylbutanoyl)-dihydrolipoamide + Thiamine diphosphate in the cytosol. LPAMMBT2 (EC 1.2.4.4), encoded by (g.210314.CDS.563) and (g.210314.CDS.699). MetaNetX MNXR80309.
- 3-methyl-2-oxobutanoate + H+ + Thiamine diphosphate => 2-Methyl-1-hydroxypropyl-TPP + CO2 in the cytosol. Branched-chain alpha-keto acid dehydrogenase, E1 component, beta subunit (EC 1.2.4.4), encoded by (g.210314.CDS.699) and (g.210314.CDS.563). MetaNetX MNXR75110.
- 2-Methyl-1-hydroxypropyl-TPP + lipoamide <=> S-(2-Methylpropanoyl)-dihydrolipoamide + Thiamine diphosphate in the cytosol. LPAMMPT (EC 1.2.4.4), encoded by (g.210314.CDS.563) and (g.210314.CDS.699). MetaNetX MNXR80306.
- dihydrolipoamide + isobutyryl-CoA(4-) <=> S-(2-Methylpropanoyl)-dihydrolipoamide + CoA in the cytosol. 2-methylpropanoyl-coa[c]:enzyme N6-(dihydrolipoyl)lysine (EC 2.3.1.168), encoded by g.210314.CDS.793. MetaNetX MNXR79575.
- 3-methyl-2-oxopentanoate + H+ + Thiamine diphosphate => 2-Methyl-1-hydroxybutyl-TPP + CO2 in the cytosol. 3 methyl 2 oxopentanoate decarboxylase (EC 1.2.4.4), encoded by (g.210314.CDS.699) and (g.210314.CDS.563). MetaNetX MNXR80308.
- 4-methyl-2-oxopentanoate + H+ + Thiamine diphosphate => 3-Methyl-1-hydroxybutyl-TPP + CO2 in the cytosol. 4-methyl-2-oxopentanoate decarboxylase (EC 1.2.4.4), encoded by (g.210314.CDS.699) and (g.210314.CDS.563). MetaNetX MNXR75112.
- 3-Methyl-1-hydroxybutyl-TPP + lipoamide <=> S-(3-Methylbutanoyl)-dihydrolipoamide + Thiamine diphosphate in the cytosol. LPAMMBT (EC 1.2.4.4), encoded by (g.210314.CDS.699) and (g.210314.CDS.563). MetaNetX MNXR80307.
- 2-Oxobutanoate + Hydroxy ethyl Thiamin diphosphate <=> (S)-2-Aceto-2-hydroxybutanoate + Thiamine diphosphate in the cytosol. (S)-2-Aceto-2-hydroxybutanoate pyruvate-lyase (carboxylating) (EC 2.2.1.6), encoded by (g.210314.CDS.4562 or g.210314.CDS.4504) and (g.210314.CDS.4585 or g.210314.CDS.4601). MetaNetX MNXR79679.
- H+ + Pyruvate + Thiamine diphosphate => CO2 + Hydroxy ethyl Thiamin diphosphate in the cytosol. pyruvatethiamin diphosphate acetaldehydetransferase (EC 2.2.1.6), encoded by ((g.210314.CDS.4601 or g.210314.CDS.4585) and (g.210314.CDS.4562 or g.210314.CDS.4504)) or ((g.210314.CDS.4579)). MetaNetX MNXR73600.
- (S)-2-Acetolactate + Thiamine diphosphate <=> Hydroxy ethyl Thiamin diphosphate + Pyruvate in the cytosol. 2-Acetolactate pyruvate-lyase (carboxylating) (EC 2.2.1.6), encoded by (g.210314.CDS.4562 or g.210314.CDS.4504) and (g.210314.CDS.4601 or g.210314.CDS.4585). MetaNetX MNXR70454.
- Pyruvate + L-valine <=> 3-methyl-2-oxobutanoate + L-alanine in the cytosol. Valine-pyruvate aminotransferase, reversible (EC 2.6.1.66), encoded by g.210314.CDS.4633. MetaNetX MNXR5342.
- 3-Carboxy-3-hydroxy-4-methylpentanoate + CoA + H+ <=> 3-methyl-2-oxobutanoate + Acetyl-CoA + H2O in the cytosol. 3-methyl-2-oxobutanoate synthase (EC 2.3.3.13, 4.1.3.12), encoded by g.210314.CDS.1950 or g.210314.CDS.4242. MetaNetX MNXR3135.
- 2-Oxoglutarate + L-valine <=> 3-methyl-2-oxobutanoate + L-glutamate in the cytosol. Valine Transaminase (EC 2.6.1.42, 2.6.1.6), encoded by g.210314.CDS.4424. KEGG R01214; MetaNetX MNXR96230.
- 2-Oxoglutarate + L-isoleucine <=> 3-methyl-2-oxopentanoate + L-glutamate in the cytosol. Isoleucine Transaminase (EC 2.6.1.42), encoded by g.210314.CDS.4424. Rhea 24804; KEGG R02199; MetaNetX MNXR96228.
- 2-Oxoglutarate + L-leucine <=> 4-methyl-2-oxopentanoate + L-glutamate in the cytosol. Leucine Transaminase (EC 2.6.1.42, 2.6.1.6, 2.6.1.67), encoded by g.210314.CDS.4424. Rhea 18324; KEGG R01090; MetaNetX MNXR96229.
- S-Acetyldihydrolipoamide + Thiamine diphosphate => Hydroxy ethyl Thiamin diphosphate + lipoamide in the cytosol. Lipoamide synthase (EC 1.2.4.1), encoded by g.210314.CDS.4579. MetaNetX MNXR79609.
- 2-methylbutanoyl-CoA(4-) + FAD <=> 2-methylcrotonoyl-CoA(4-) + FADH2 in the cytosol. (S)-2-methylbutanoyl-coa[c]:acceptor 2,3-oxidoreductase (EC 1.3.8.1, 1.3.8.7, 1.3.99.12), encoded by g.210314.CDS.288. MetaNetX MNXR81481.
- (S)-3-Hydroxyisobutyryl-CoA + H2O => 3-hydroxy-2-methylpropanoate + CoA + H+ in the cytosol. 3-hydroxyisobutyryl-CoA hydrolase (EC 3.1.2.4), encoded by ((g.210314.CDS.667)) or ((g.210314.CDS.667)). MetaNetX MNXR32754.
- 3-hydroxy-2-methylpropanoate + NAD+ => 2-methyl-3-oxopropanoate + H+ + NADH in the cytosol. 3 hydroxyisobutyrate dehydrogenase (EC 1.1.1.31), encoded by ((g.210314.CDS.810)) or ((g.210314.CDS.631)) or ((g.210314.CDS.810)). MetaNetX MNXR2960.
- 2-methyl-3-oxopropanoate + CoA + NAD+ => CO2 + NADH + Propanoyl-CoA in the cytosol. methylmalonate-semialdehyde dehydrogenase (EC 1.2.1.27), encoded by g.210314.CDS.517 or g.210314.CDS.639. MetaNetX MNXR3609.
- 2 2-methylbutanoyl-CoA(4-) + O2 => 2 2-methylcrotonoyl-CoA(4-) + 2 H2O in the cytosol. (S)-2-methylbutanoyl-CoA:oxygen 2,3-oxidoreductase (EC 1.3.8.1), encoded by g.210314.CDS.3034 or g.210314.CDS.286. MetaNetX MNXR79601.
- FAD + Isovaleryl-CoA <=> 3-methylbut-2-enoyl-CoA(4-) + FADH2 in the cytosol. 3-Methylbutanoyl-CoA:(acceptor) 2,3-oxidoreductase (EC 1.3.8.4), encoded by g.210314.CDS.671. MetaNetX MNXR81484.
- 3-methylbut-2-enoyl-CoA(4-) + ATP + Bicarbonate <=> trans-3-methylglutaconyl-CoA(5-) + ADP + H+ + phosphate in the cytosol. Methylcrotonyl-CoA carboxylase (EC 6.4.1.4), encoded by g.210314.CDS.591. MetaNetX MNXR3438.
- Hydroxymethylglutaryl-CoA <=> trans-3-methylglutaconyl-CoA(5-) + H2O in the cytosol. (S)-3-Hydroxy-3-methylglutaryl-CoA hydro-lyase (EC 4.2.1.18), encoded by ((g.210314.CDS.940)) or ((g.210314.CDS.940)). MetaNetX MNXR3519.
- 2 isobutyryl-CoA(4-) + O2 => 2 2-Methylprop-2-enoyl-CoA + 2 H2O in the cytosol. acyl-CoA dehydrogenase (Isobutiryl-CoA) (EC 1.3.8.1), encoded by g.210314.CDS.286 or g.210314.CDS.3034. MetaNetX MNXR428.
- FAD + isobutyryl-CoA(4-) <=> 2-Methylprop-2-enoyl-CoA + FADH2 in the cytosol. 2-Methylpropanoyl-coa[c]:(acceptor) 2,3-oxidoreductase (EC 1.3.8.1, 1.3.8.7, 1.3.99.12), encoded by g.210314.CDS.288. MetaNetX MNXR81485.
- (R)-2,3-Dihydroxy-3-methylbutanoate => 3-methyl-2-oxobutanoate + H2O in the cytosol. dihydroxy-acid dehydratase (2,3-dihydroxy-3-methylbutanoate) (EC 4.2.1.9), encoded by g.210314.CDS.4815. MetaNetX MNXR68691.
- (R)-2,3-Dihydroxy-3-methylpentanoate => 3-methyl-2-oxopentanoate + H2O in the cytosol. Dihydroxy-acid dehydratase (2,3-dihydroxy-3-methylpentanoate) (EC 4.2.1.9), encoded by g.210314.CDS.4815. MetaNetX MNXR79704.
- 3-Carboxy-2-hydroxy-4-methylpentanoate + NAD+ <=> 3-Carboxy-4-methyl-2-oxopentanoate + H+ + NADH in the cytosol. 3-isopropylmalate dehydrogenase (EC 1.1.1.85), encoded by ((g.210314.CDS.4777)) or ((g.210314.CDS.4777)). MetaNetX MNXR3132.
- 3-Carboxy-4-methyl-2-oxopentanoate + H+ => 4-methyl-2-oxopentanoate + CO2 in the cytosol. 2-Oxo-4-methyl-3-carboxypentanoate decarboxylation (EC 1.1.1.85), encoded by g.210314.CDS.4777. MetaNetX MNXR3962.
- 3-Carboxy-2-hydroxy-4-methylpentanoate <=> 2-Isopropylmaleate + H2O in the cytosol. 3-isopropylmalate dehydratase (EC 4.2.1.33), encoded by ((g.210314.CDS.4755)) or ((g.210314.CDS.4883)) or ((g.210314.CDS.4883) and (g.210314.CDS.4755)). MetaNetX MNXR3134.
- 2-Isopropylmaleate + H2O <=> 3-Carboxy-3-hydroxy-4-methylpentanoate in the cytosol. 2-isopropylmalate hydratase (EC 4.2.1.33), encoded by ((g.210314.CDS.4755)) or ((g.210314.CDS.4883)) or ((g.210314.CDS.4883) and (g.210314.CDS.4755)). MetaNetX MNXR3133.
- 2-methylacetoacetyl-CoA(4-) + CoA => Acetyl-CoA + Propanoyl-CoA in the cytosol. 2-Methylacetyl-CoA thiolase (EC 2.3.1.16), encoded by ((g.210314.CDS.312)) or ((g.210314.CDS.4084 or g.210314.CDS.140)). MetaNetX MNXR342.
- CoA + 3-oxopropanoate + NAD+ => Acetyl-CoA + CO2 + NADH in the cytosol. methylmalonate-semialdehyde dehydrogenase (malonic semialdehyde) (EC 1.2.1.27), encoded by g.210314.CDS.639 or g.210314.CDS.517. MetaNetX MNXR3607.

Genes: g.210314.CDS.793, g.210314.CDS.288, g.210314.CDS.667, g.210314.CDS.699, g.210314.CDS.563, g.210314.CDS.1950, g.210314.CDS.4242, g.210314.CDS.4562, g.210314.CDS.4504, g.210314.CDS.4585, g.210314.CDS.4601, g.210314.CDS.4579, g.210314.CDS.3034, g.210314.CDS.286, g.210314.CDS.671, g.210314.CDS.4815, g.210314.CDS.810, g.210314.CDS.631, g.210314.CDS.4424, g.210314.CDS.4777, g.210314.CDS.4755, g.210314.CDS.4883, g.210314.CDS.312, g.210314.CDS.4084, g.210314.CDS.140, g.210314.CDS.591, g.210314.CDS.940, g.210314.CDS.517, g.210314.CDS.639, g.210314.CDS.4633